UMP biosynthesis via de novo pathway in Aspergillus leporis

Class: Pyrimidine metabolism. Proteins placed by automatic annotation (unreviewed entries).

Sub-pathway: (S)-dihydroorotate from bicarbonate
Step 2 of 3: aspartate carbamoyltransferase (EC 2.1.3.2); carbamoyl-phosphate synthase (glutamine-hydrolyzing) (EC 6.3.5.5); carbamoyl-phosphate synthase (ammonia) (EC 6.3.4.16); glutaminase (EC 3.5.1.2). Genes: BDV29DRAFT_165975 (A0A5N5XES2)
  carbamoyl phosphate + L-aspartate = N-carbamoyl-L-aspartate + phosphate + H(+) [RHEA:20013]
  hydrogencarbonate + L-glutamine + 2 ATP + H2O = carbamoyl phosphate + L-glutamate + 2 ADP + phosphate + 2 H(+) [RHEA:18633]
  hydrogencarbonate + NH4(+) + 2 ATP = carbamoyl phosphate + 2 ADP + phosphate + 2 H(+) [RHEA:18029]
  L-glutamine + H2O = L-glutamate + NH4(+) [RHEA:15889]

Sub-pathway: orotate from (S)-dihydroorotate (quinone route)
Step 1 of 1: dihydroorotate dehydrogenase (quinone) (EC 1.3.5.2). Genes: BDV29DRAFT_174758 (A0A5N5WZL9)
  (S)-dihydroorotate + a quinone = orotate + a quinol [RHEA:30187]

Sub-pathway: UMP from orotate
Step 1 of 2: orotate phosphoribosyltransferase (EC 2.4.2.10). Genes: BDV29DRAFT_183556 (A0A5N5WP85)
  orotidine 5'-phosphate + diphosphate = orotate + 5-phospho-alpha-D-ribose 1-diphosphate [RHEA:10380]
Step 2 of 2: orotidine-5'-phosphate decarboxylase (EC 4.1.1.23). Genes: BDV29DRAFT_165250 (A0A5N5XIT4)
  orotidine 5'-phosphate + H(+) = UMP + CO2 [RHEA:11596]

Not placed at a step:
Other members. Genes: BDV29DRAFT_28595 (A0A5N5WSQ9)
